# Carotenoid biosynthesis - Nonlabens dokdonensis
KEGG pathway ndo00906
Organism: Nonlabens dokdonensis (Prokaryotes > Bacteria > Bacteroidota > Nonlabens)
Projected from a reference pathway through KEGG orthologs, so not all of it need apply to this organism.
Class: Metabolism > Metabolism of terpenoids and polyketides

Lycopene biosynthesis, geranylgeranyl-PP => lycopene (module M00097, complete in this genome):
1. Geranylgeranyl diphosphate => Prephytoene diphosphate. 2 Geranylgeranyl diphosphate <=> Diphosphate + Prephytoene diphosphate (R02065, EC 2.5.1.32). Catalysed by 15-cis-phytoene synthase: crtB (DDD_2396).
2. Prephytoene diphosphate => 15-cis-Phytoene. Prephytoene diphosphate <=> Diphosphate + 15-cis-Phytoene (R04218, EC 2.5.1.32). Catalysed by 15-cis-phytoene synthase: crtB.
3. 15-cis-Phytoene => 15,9'-dicis-Phytofluene. Reaction R09653. No gene is listed for this step.
4. 15,9'-dicis-Phytofluene => 9,15,9'-tricis-zeta-Carotene. Reaction R09654. No gene is listed for this step.
5. 9,15,9'-tricis-zeta-Carotene => 9,9'-dicis-zeta-Carotene. Reaction R09655. No gene is listed for this step.
6. 9,9'-dicis-zeta-Carotene => 7,9,9'-tricis-Neurosporene. Reaction R09656. No gene is listed for this step.
7. 7,9,9'-tricis-Neurosporene => 7,9,7',9'-tetracis-Lycopene. Reaction R09658. No gene is listed for this step.
8. 7,9,7',9'-tetracis-Lycopene => Lycopene. Reaction R07512. No gene is listed for this step.
9. From the product of step 2: 15-cis-Phytoene => all-trans-Phytofluene. 15-cis-Phytoene + Acceptor <=> all-trans-Phytofluene + Reduced acceptor (R09692, EC 1.3.99.28, 1.3.99.29, 1.3.99.31). Catalysed by phytoene desaturase: DDD_2397.
10. all-trans-Phytofluene => all-trans-zeta-Carotene. all-trans-Phytofluene + Acceptor <=> all-trans-zeta-Carotene + Reduced acceptor (R04787, EC 1.3.99.28, 1.3.99.29, 1.3.99.31). Catalysed by phytoene desaturase: DDD_2397.
11. all-trans-zeta-Carotene => all-trans-Neurosporene. all-trans-zeta-Carotene + Reduced acceptor + Oxygen <=> all-trans-Neurosporene + 2 H2O + Acceptor (R04798, EC 1.3.99.26, 1.3.99.28, 1.3.99.31). Catalysed by phytoene desaturase: DDD_2397.
12. all-trans-Neurosporene => Lycopene. all-trans-Neurosporene + Reduced acceptor + Oxygen <=> Lycopene + Acceptor + 2 H2O (R04800, EC 1.3.99.26, 1.3.99.31). Catalysed by phytoene desaturase: DDD_2397.

Zeaxanthin biosynthesis, lycopene => beta-carotene => zeaxanthin (module M01045, complete in this genome):
1. Lycopene <=> gamma-Carotene (R05341, EC 5.5.1.19). Catalysed by lycopene beta-cyclase: crtY (DDD_2392).
2. gamma-Carotene <=> beta-Carotene (R03824, EC 5.5.1.19). Catalysed by lycopene beta-cyclase: crtY.
3. beta-Carotene => beta-Cryptoxanthin. beta-Carotene + 2 Reduced ferredoxin + H+ + Oxygen <=> beta-Cryptoxanthin + 2 Oxidized ferredoxin + H2O (R07558, EC 1.14.15.24). Catalysed by beta-carotene 3-hydroxylase: crtZ (DDD_2395).
4. beta-Cryptoxanthin => Zeaxanthin. beta-Cryptoxanthin + 2 Reduced ferredoxin + H+ + Oxygen <=> Zeaxanthin + 2 Oxidized ferredoxin + H2O (R07559, EC 1.14.15.24). Catalysed by beta-carotene 3-hydroxylase: crtZ.

Lutein biosynthesis, plants, lycopene => lutein (module M01040, partly present):
1. Lycopene => delta-Carotene. Reaction R06963. No gene is listed for this step.
2. delta-Carotene <=> alpha-Carotene (R06962, EC 5.5.1.19). Catalysed by lycopene beta-cyclase: crtY.
3. alpha-Carotene => Zeinoxanthin. alpha-Carotene + 2 Reduced ferredoxin + H+ + Oxygen <=> Zeinoxanthin + 2 Oxidized ferredoxin + H2O (R07530, EC 1.14.15.24). Catalysed by beta-carotene 3-hydroxylase: crtZ.
4. Zeinoxanthin => Lutein. Reaction R07531. No gene is listed for this step.

Further reactions:
- 4,4'-Diaponeurosporen-4-al => 4,4'-Diaponeurosporenic acid. 4,4'-Diaponeurosporen-4-al + Reduced acceptor + Oxygen <=> 4,4'-Diaponeurosporenic acid + Acceptor + H2O (R09728, EC 1.2.99.-). Catalysed by diapolycopene oxygenase: DDD_2394.
- Canthaxanthin => Phoenicoxanthin. Canthaxanthin + 2 Reduced ferredoxin + H+ + Oxygen <=> Phoenicoxanthin + 2 Oxidized ferredoxin + H2O (R07568, EC 1.14.15.24). Catalysed by beta-carotene 3-hydroxylase: crtZ.
- Phoenicoxanthin => Astaxanthin. Phoenicoxanthin + 2 Reduced ferredoxin + H+ + Oxygen <=> Astaxanthin + 2 Oxidized ferredoxin + H2O (R07572, EC 1.14.15.24). Catalysed by beta-carotene 3-hydroxylase: crtZ.
- Prephytoene diphosphate => 15-cis-Phytoene. Prephytoene diphosphate <=> all-trans-Phytoene + Diphosphate (R07270, EC 2.5.1.32). Catalysed by 15-cis-phytoene synthase: crtB.
- all-trans-Neurosporene <=> beta-Zeacarotene (R04801, EC 5.5.1.19). Catalysed by lycopene beta-cyclase: crtY.
- beta-Zeacarotene <=> 7,8-Dihydro-beta-carotene (R07856, EC 5.5.1.19). Catalysed by lycopene beta-cyclase: crtY.
- 4,4'-Diaponeurosporene => 4,4'-Diaponeurosporenic acid. 4,4'-Diaponeurosporene + 3 Reduced acceptor + 3 Oxygen <=> 4,4'-Diaponeurosporenic acid + 3 Acceptor + 4 H2O (R07654). Catalysed by diapolycopene oxygenase: DDD_2394.
- 4,4'-Diapolycopene => 4,4'-Diapolycopenedial. 4,4'-Diapolycopene + 4 Reduced acceptor + 4 Oxygen <=> 4,4'-Diapolycopenedial + 4 Acceptor + 6 H2O (R09671, EC 1.14.99.44). Catalysed by diapolycopene oxygenase: DDD_2394.
- alpha-Cryptoxanthin => Lutein. alpha-Cryptoxanthin + 2 Reduced ferredoxin + H+ + Oxygen <=> Lutein + 2 Oxidized ferredoxin + H2O (R07851, EC 1.14.15.24). Catalysed by beta-carotene 3-hydroxylase: crtZ.
- Echinenone => 3'-Hydroxyechinenone. Echinenone + 2 Reduced ferredoxin + H+ + Oxygen <=> 3'-Hydroxyechinenone + 2 Oxidized ferredoxin + H2O (R07561, EC 1.14.15.24). Catalysed by beta-carotene 3-hydroxylase: crtZ.
- 3'-Hydroxyechinenone => Adonixanthin. 3'-Hydroxyechinenone + 2 Reduced ferredoxin + H+ + Oxygen <=> Adonixanthin + 2 Oxidized ferredoxin + H2O (R07569, EC 1.14.15.24). Catalysed by beta-carotene 3-hydroxylase: crtZ.
- Echinenone => 3-Hydroxyechinenone. Echinenone + 2 Reduced ferredoxin + H+ + Oxygen <=> 3-Hydroxyechinenone + 2 Oxidized ferredoxin + H2O (R07562, EC 1.14.15.24). Catalysed by beta-carotene 3-hydroxylase: crtZ.
- 3-Hydroxyechinenone => Adonixanthin. 3-Hydroxyechinenone + 2 Reduced ferredoxin + H+ + Oxygen <=> Adonixanthin + 2 Oxidized ferredoxin + H2O (R07570, EC 1.14.15.24). Catalysed by beta-carotene 3-hydroxylase: crtZ.

Modules complete in this genome:
- Lycopene biosynthesis, geranylgeranyl-PP => lycopene (M00097)
- Zeaxanthin biosynthesis, lycopene => beta-carotene => zeaxanthin (M01045)
